Histidine metabolism in Marinimicrobium agarilyticum DSM 16975
Subsystem of EMBL GEMs Marinimicrobium agarilyticum DSM 16975, a genome-scale metabolic model of Marinimicrobium agarilyticum DSM 16975. It holds 10 reactions and 12 genes.
The model file names no subsystems; reactions are grouped by the subsystem or pathway that their identifiers have in BiGG, VMH, KEGG or MetaCyc, so a group may be only a fragment of its pathway.

reaction | equation | compartment | EC | gene rule | PMID
PRPPS: Phosphoribosylpyrophosphate synthetase | ATP + Alpha-D-Ribose 5-phosphate <=> AMP + H+ + 5-Phospho-alpha-D-ribose 1-diphosphate | cytosol | 2.7.6.1 | WP_027328767.1 or WP_036188599.1 | -
ATPPRT: ATP phosphoribosyltransferase | ATP + 5-Phospho-alpha-D-ribose 1-diphosphate => Diphosphate + 1-(5-Phosphoribosyl)-ATP | cytosol | 2.4.2.17 | WP_027329602.1 | -
PRATPP: Phosphoribosyl-ATP pyrophosphatase | H2O + 1-(5-Phosphoribosyl)-ATP => H+ + Diphosphate + 1-(5-Phosphoribosyl)-AMP | cytosol | 3.6.1.31 | WP_036188728.1 | -
PRAMPC: Phosphoribosyl-AMP cyclohydrolase | H2O + 1-(5-Phosphoribosyl)-AMP => 1-(5-Phosphoribosyl)-5-[(5-phosphoribosylamino)methylideneamino]imidazole-4-carboxamide | cytosol | 3.5.4.19 | WP_036188725.1 | -
PRMICI: 1-(5-phosphoribosyl)-5-[(5-phosphoribosylamino)methylideneamino)imidazole-4-carboxamide isomerase | 1-(5-Phosphoribosyl)-5-[(5-phosphoribosylamino)methylideneamino]imidazole-4-carboxamide <=> 5-[(5-phospho-1-deoxyribulos-1-ylamino)methylideneamino]-1-(5-phosphoribosyl)imidazole-4-carboxamide | cytosol | 5.3.1.16 | WP_027330445.1 | -
IG3PS: Imidazole-glycerol-3-phosphate synthase | L-Glutamine + 5-[(5-phospho-1-deoxyribulos-1-ylamino)methylideneamino]-1-(5-phosphoribosyl)imidazole-4-carboxamide => 5-Amino-1-(5-Phospho-D-ribosyl)imidazole-4-carboxamide + D-erythro-1-(Imidazol-4-yl)glycerol 3-phosphate + L-Glutamate + H+ | cytosol | 4.1.3.- | WP_027330444.1 and WP_027330446.1 | -
IGPDH: Imidazoleglycerol-phosphate dehydratase | D-erythro-1-(Imidazol-4-yl)glycerol 3-phosphate => H2O + 3-(Imidazol-4-yl)-2-oxopropyl phosphate | cytosol | 4.2.1.19 | WP_027330447.1 | -
HSTPT: Histidinol-phosphate transaminase | L-Glutamate + 3-(Imidazol-4-yl)-2-oxopropyl phosphate => 2-Oxoglutarate + L-Histidinol phosphate | cytosol | 2.6.1.9 | WP_027330275.1 | -
HISTP: Histidinol-phosphatase | H2O + L-Histidinol phosphate => L-Histidinol + Phosphate | cytosol | 3.1.3.15 | WP_027329930.1 | -
HISTD: Histidinol dehydrogenase | H2O + L-Histidinol + 2 NAD+ => 3 H+ + L-Histidine + 2 NADH | cytosol | 1.1.1.23 | WP_027329601.1 | -